EMBL GEMs Morganella psychrotolerans GCSL P101: Folate Metabolism
Organism: Morganella psychrotolerans GCSL P101
10 reactions and 10 genes.
The model file names no subsystems; reactions are grouped by the subsystem or pathway that their identifiers have in BiGG, VMH, KEGG or MetaCyc, so a group may be only a fragment of its pathway.

- NADPH + Folate → 7,8-Dihydrofolate + NADP+ in the cytosol. Folate reductase (EC 1.5.1.3), encoded by WP_082970824.1.
- Glycolaldehyde + H2O + NAD+ → Glycolate + 2 H+ + NADH in the cytosol. Glycolaldehyde dehydrogenase (EC 1.2.1.21), no gene assigned.
- 5-Formyltetrahydrofolate + H+ → H2O + 5,10-Methenyltetrahydrofolate in the cytosol. Aminomethyltransferase (EC 2.1.2.10), encoded by ABD043_RS08685 [WP_067360594_1].
- H2O + 5,10-Methenyltetrahydrofolate ⇌ 10-Formyltetrahydrofolate + H+ in the cytosol. Methenyltetrahydrofolate cyclohydrolase (EC 3.5.4.9), encoded by folD [WP_067365923_1].
- 10-Formyltetrahydrofolate + H2O → Formate + H+ + 5,6,7,8-Tetrahydrofolate in the cytosol. Formyltetrahydrofolate deformylase (EC 3.5.1.10), encoded by purU [WP_067361990_1].
- Glycine + NAD+ + 5,6,7,8-Tetrahydrofolate → CO2 + 5,10-Methylenetetrahydrofolate + NADH + Ammonium in the cytosol. Glycine Cleavage System (EC 2.1.2.10), encoded by lpdA [WP_067360569_1] and WP_067360611.1 and gcvH [WP_067360614_1] and gcvP [WP_067360618_1].
- 5,10-Methylenetetrahydrofolate + NADP+ ⇌ 5,10-Methenyltetrahydrofolate + NADPH in the cytosol. Methylenetetrahydrofolate dehydrogenase (NADP) (EC 1.5.1.5), encoded by folD [WP_067365923_1].
- H2O + 5,10-Methenyltetrahydrofolate → 5-Formyltetrahydrofolate + H+ in the cytosol. Tetrahydrofolate aminomethyltransferase (EC 2.1.2.10), encoded by glyA [WP_067361240_1].
- 2 H+ + 5,10-Methylenetetrahydrofolate + NADH → 5-Methyltetrahydrofolate + NAD+ in the cytosol. 5,10-methylenetetrahydrofolate reductase (NADH) (EC 1.5.1.20), encoded by metF [WP_067369267_1].
- H+ + 5,10-Methylenetetrahydrofolate + NADH → 5-Methyltetrahydrofolate + NAD+ in the cytosol. 5,10-methylenetetrahydrofolate reductase (NADH) (EC 1.5.1.20), encoded by metF [WP_067369267_1].